# Phytohormone action > ethylene > biosynthesis > regulatory substrate adaptor of CUL3-BTB E3 ubiquitin ligase (ETO)

Organism: Triticum turgidum
Source: MapMan bin assignment (PLAZA 5.0)

Genes assigned to this bin (4):
TRITD2Bv1G256450, TRITD4Av1G054290, TRITD4Bv1G119170, TRITD2Av1G287590

Identifier: 11.5.1.3
Parent bin: Phytohormone action > ethylene > biosynthesis
